Tetrahydrofolylpolyglutamate biosynthesis in Colletotrichum spinosum

Class: Cofactor biosynthesis. Proteins placed by automatic annotation (unreviewed entries).

Member: tetrahydrofolate synthase (EC 6.3.2.17). Genes: met-6-1 (C8035_v009254, A0A4R8Q968), met-6-0 (C8035_v009253, A0A4R8QIJ4)
  (6S)-5,6,7,8-tetrahydrofolyl-(gamma-L-Glu)(n) + L-glutamate + ATP = (6S)-5,6,7,8-tetrahydrofolyl-(gamma-L-Glu)(n+1) + ADP + phosphate + H(+) [RHEA:10580]
Member: dihydrofolate synthase (EC 6.3.2.12). Genes: fol3 (C8035_v011912, A0A4R8Q537)
  7,8-dihydropteroate + L-glutamate + ATP = 7,8-dihydrofolate + ADP + phosphate + H(+) [RHEA:23584]
